# Protein homeostasis > autophagy > phagophore expansion > membrane shuttling

Organism: Fragaria vesca
Source: MapMan bin assignment (PLAZA 5.0)

Protein homeostasis > autophagy > phagophore expansion > membrane shuttling > ATG9-2-18 membrane-recruiting complex (12):
- FvH4_2g06220
- FvH4_6g04980
- FvH4_7g26300
- FvH4_6g06350
- FvH4_2g24310
- FvH4_6g06370
- FvH4_2g06211
- FvH4_2g25170
- FvH4_2g21710
- FvH4_3g21770
- FvH4_6g06351
- FvH4_4g08740

Protein homeostasis > autophagy > phagophore expansion > membrane shuttling > ATG9-transport factor (ATG27) (1):
FvH4_7g25140

Identifier: 19.3.3.5
Parent bin: Protein homeostasis > autophagy > phagophore expansion
Child terms with annotated genes: Protein homeostasis > autophagy > phagophore expansion > membrane shuttling > ATG9-2-18 membrane-recruiting complex (12); Protein homeostasis > autophagy > phagophore expansion > membrane shuttling > ATG9-transport factor (ATG27) (1)
